Organism: Setaria viridis

Inferred computationally, by protein orthology, from the curated rice pathway; names of forms and residue numbers follow that pathway's proteins.

Steps:

Reaction 1: ent-copalyl diphosphate->ent-cassa-12,15-diene+diphosphate
ent-copalyl diphosphate => ent-cassa-12,15-diene + PPi
Takes place in: cytosol
Catalyst: LOC117864176, ent-cassa-12,15-diene synthase activity (EC 4.2.3.28)
Where:
  ent-copalyl diphosphate = 5beta,9alpha,10alpha-labda-8(20),13-dien-15-yl diphosphate

Members (1): LOC117864176

These steps make up the pathway: Phytocassane biosynthesis
Plant Reactome R-SVI-1119583; GO: diterpene phytoalexin biosynthetic process (GO:0051502)

Part of: Secondary metabolism